A KEGG organism pathway
Organism: Pediococcus siamensis (Prokaryotes > Bacteria > Bacilli > Pediococcus)
The steps and any description are KEGG's general ones. This genome's genes are matched to them by orthology.
Only part of this genome's gene assignments is listed here.

## Reactions
  dTDP-glucose => dTDP-4-oxo-6-deoxy-D-glucose. dTDP-glucose <=> dTDP-4-oxo-6-deoxy-D-glucose + H2O (R06513, EC 4.2.1.46). Catalysed by dTDP-glucose 4,6-dehydratase: rfbB (ACLJJ6_06385).

The pathway described above: Acarbose and validamycin biosynthesis - Pediococcus siamensis
KEGG pathway psis00525
Class: Metabolism > Biosynthesis of other secondary metabolites
